MapMan bin: Coenzyme metabolism > phylloquinone biosynthesis > multifunctional phylloquinone biosynthesis protein (PHYLLO)
Species: Oryza sativa Kitaake
Database: MapMan bin assignment (PLAZA 5.0)
Identifier: 7.14.3
Parent bin: Coenzyme metabolism > phylloquinone biosynthesis

Genes assigned to this bin (1):
- OsKitaake02g222400
